Global Genome Nucleotide Excision Repair (GG-NER)

Organism: Plasmodium falciparum
Source: Reactome R-PFA-5696399; GO: global genome nucleotide-excision repair (GO:0070911)

Inferred computationally, by protein orthology, from the curated human pathway; names of forms and residue numbers follow that pathway's proteins.

Evidence (PubMed): 24954209

Parent pathway: Nucleotide Excision Repair
Child pathways:
- DNA Damage Recognition in GG-NER (followed by: Formation of Incision Complex in GG-NER)
- Formation of Incision Complex in GG-NER

Genes (sub-pathways included) (22): PF3D7_0107000.1, PF3D7_0203300, PF3D7_0317700, PF3D7_0319100, PF3D7_0512300, PF3D7_0710400, PF3D7_0811000, PF3D7_0819600, PF3D7_0934100, PF3D7_1011700, PF3D7_1037600, PF3D7_1211800, PF3D7_1244200, PF3D7_1313000, PF3D7_1314900, PF3D7_1353500, PF3D7_1368800, PF3D7_1432600, PF3D7_1441900, PF3D7_1446600, PF3D7_1463700, Q8ID50